Organism: Musa acuminata
Source: MapMan bin assignment (PLAZA 5.0)

Subunit alpha (1):
Ma09_g07380

Subunit beta (2):
Ma07_g02390, Ma06_g07590

MapMan bin: Amino acid metabolism > biosynthesis > shikimate family > tryptophan > anthranilate synthase heterodimer
Identifier: 4.1.5.3.1
Parent bin: Amino acid metabolism > biosynthesis > shikimate family > tryptophan
Child terms with annotated genes: Amino acid metabolism > biosynthesis > shikimate family > tryptophan > anthranilate synthase heterodimer > subunit alpha (1); Amino acid metabolism > biosynthesis > shikimate family > tryptophan > anthranilate synthase heterodimer > subunit beta (2)
